EMBL GEMs Cylindrospermum stagnale PCC 7417: Nucleotide Salvage Pathway
Organism: Cylindrospermum stagnale PCC 7417
73 reactions and 58 genes.
The model file names no subsystems; reactions are grouped by the subsystem or pathway that their identifiers have in BiGG, VMH, KEGG or MetaCyc, so a group may be only a fragment of its pathway.

- AMP + ATP <-> 2 ADP in the cytosol. Adenylate kinase (EC 2.7.4.3), encoded by WP_015208453.1.
- ATP -> CAMP + Diphosphate in the cytosol. Adenylate cyclase (EC 4.6.1.1), encoded by WP_015206833.1 or WP_015206852.1 or WP_015209426.1 or WP_041233432.1 or (WP_015206232.1 and WP_015209861.1).
- CAMP + H2O -> AMP + H+ in the cytosol. 3',5'-cyclic-nucleotide phosphodiesterase (EC 3.1.4.53), encoded by WP_041233602.1.
- ADPribose + H2O -> AMP + 2 H+ + Alpha-D-Ribose 5-phosphate in the cytosol. ADPribose diphosphatase (EC 3.6.1.13), encoded by WP_015207144.1 or WP_015208143.1 or WP_015210092.1 or WP_015210390.1 or WP_015211224.1 or WP_041233246.1.
- Adenine + 5-Phospho-alpha-D-ribose 1-diphosphate -> AMP + Diphosphate in the cytosol. Adenine phosphoribosyltransferase (EC 2.4.2.8), encoded by WP_015205845.1.
- ATP + H+ + H2O -> ITP + Ammonium in the cytosol. ATP amine hydrolysis (spontaneous) (EC 3.5.4.18), spontaneous (no gene).
- H2O + ITP -> H+ + IDP + Phosphate in the cytosol. Nucleoside-triphosphatase (ITP) (EC 3.6.1.5), encoded by WP_015211084.1.
- H2O + ITP -> H+ + IMP + Diphosphate in the cytosol. Nucleoside triphosphate pyrophosphorylase (itp) (EC 3.6.1.8), encoded by WP_015206868.1.
- Cytosine + H+ + H2O -> Ammonium + Uracil in the cytosol. Cytosine deaminase (EC 3.5.4.1), encoded by WP_015210090.1 or WP_085960684.1.
- H+ + NADH + O2 + Uracil -> NAD+ + Ureidoacrylate peracid in the cytosol. Pyrimidine oxygenase, no gene assigned.
- H2O + Ureidoacrylate peracid -> Carbamate + H+ + Peroxyaminoacrylate in the cytosol. Peroxyureidoacrylate hydrolase (EC 3.5.1.110), encoded by WP_015209360.1.
- Carbamate + 2 H+ -> CO2 + Ammonium in the cytosol. Carbamate deaminase (EC 4.2.1.104), spontaneous (no gene).
- NADH + Peroxyaminoacrylate -> 3-Aminoacrylate + H2O + NAD+ in the cytosol. Peroxyaminoacrylate reductase, encoded by WP_015210388.1.
- 3-Aminoacrylate + H+ + H2O -> Malonate semialdehyde + Ammonium in the cytosol. 3-aminoacrylate hydrolase (EC 3.5.1.-), encoded by WP_015208103.1 or WP_015210161.1.
- 5-Phospho-alpha-D-ribose 1-diphosphate + Uracil -> Diphosphate + UMP in the cytosol. Uracil phosphoribosyltransferase (EC 2.4.2.9), encoded by WP_015206438.1 or WP_015207863.1 or WP_041233645.1.
- H2O + UMP -> Phosphate + Uridine in the cytosol. 5'-nucleotidase (UMP) (EC 3.1.3.5), encoded by WP_015211318.1.
- ATP + UMP <-> ADP + UDP in the cytosol. UMP kinase (EC 2.7.4.4), encoded by WP_015209341.1 or WP_015210841.1.
- ATP + CMP <-> ADP + CDP in the cytosol. Cytidylate kinase (CMP) (EC 2.7.4.25), encoded by WP_015209341.1 or WP_015210841.1.
- ATP + CDP <-> ADP + CTP in the cytosol. Nucleoside-diphosphate kinase (ATP:CDP) (EC 2.7.4.6), encoded by WP_015209195.1.
- CTP + H2O -> CDP + H+ + Phosphate in the cytosol. Nucleoside-triphosphatase (CTP) (EC 3.6.1.5), encoded by WP_015211084.1.
- CDP + H+ + Phosphoenolpyruvate -> CTP + Pyruvate in the cytosol. Pyruvate kinase(4) (EC 2.7.1.40), encoded by WP_015206949.1.
- CTP + H2O -> CMP + H+ + Diphosphate in the cytosol. Nucleoside triphosphate pyrophosphorylase (ctp) (EC 3.6.1.8), encoded by WP_015207144.1 or WP_015210995.1.
- CDP + Reduced thioredoxin -> DCDP + H2O + Oxidized thioredoxin in the cytosol. Ribonucleoside-diphosphate reductase (CDP) (EC 1.17.4.1), encoded by WP_015207813.1.
- ATP + DCMP <-> ADP + DCDP in the cytosol. Cytidylate kinase (dCMP) (EC 2.7.4.25), encoded by WP_015210841.1.
- ATP + DCDP <-> ADP + DCTP in the cytosol. Nucleoside-diphosphate kinase (ATP:dCDP) (EC 2.7.4.6), encoded by WP_015209195.1.
- DCTP + H+ + H2O -> DUTP + Ammonium in the cytosol. DCTP deaminase (EC 3.5.4.13), encoded by WP_015205712.1.
- ATP + DUDP <-> ADP + DUTP in the cytosol. Nucleoside-diphosphate kinase (ATP:dUDP) (EC 2.7.4.6), encoded by WP_015209195.1.
- DCTP + H2O -> DCMP + H+ + Diphosphate in the cytosol. Nucleoside triphosphate pyrophosphorylase (dctp) (EC 3.6.1.65), encoded by WP_015207144.1.
- Deoxyadenosine + H+ + H2O -> Deoxyinosine + Ammonium in the cytosol. Deoxyadenosine deaminase (EC 3.5.4.4), encoded by WP_015209387.1.
- Deoxyinosine + Phosphate <-> 2-Deoxy-D-ribose 1-phosphate + Hypoxanthine in the cytosol. Purine-nucleoside phosphorylase (Deoxyinosine) (EC 2.4.2.4), no gene assigned.
- H2O + Hypoxanthine + NAD+ -> H+ + NADH + Xanthine in the cytosol. Hypoxanthine dehydrogenase (EC 1.17.1.4), encoded by WP_015207881.1.
- H2O + NAD+ + Xanthine -> H+ + NADH + Urate in the cytosol. Xanthine dehydrogenase (EC 1.17.1.4), encoded by WP_015207881.1.
- 5-Phospho-alpha-D-ribose 1-diphosphate + Xanthine -> Diphosphate + Xanthosine 5'-phosphate in the cytosol. Xanthine phosphoribosyltransferase (EC 2.4.2.8), encoded by WP_015208066.1.
- Hypoxanthine + 5-Phospho-alpha-D-ribose 1-diphosphate -> IMP + Diphosphate in the cytosol. Hypoxanthine phosphoribosyltransferase (Hypoxanthine) (EC 2.4.2.8), encoded by WP_015208066.1.
- Deoxycytidine + H+ + H2O -> Deoxyuridine + Ammonium in the cytosol. Deoxycytidine deaminase (EC 3.5.4.5), no gene assigned.
- ATP + Deoxyuridine -> ADP + DUMP + H+ in the cytosol. Deoxyuridine kinase (ATP:Deoxyuridine) (EC 2.7.1.21), encoded by WP_015208829.1.
- DUMP + H2O -> Deoxyuridine + Phosphate in the cytosol. 5'-nucleotidase (dUMP) (EC 3.1.3.89), encoded by WP_015211318.1.
- DUMP + 5,10-Methylenetetrahydrofolate -> 7,8-Dihydrofolate + DTMP in the cytosol. Thymidylate synthase (EC 2.1.1.45), encoded by WP_015205720.1 or WP_015207933.1.
- ATP + DTMP <-> ADP + DTDP in the cytosol. DTMP kinase (EC 2.7.4.9), encoded by WP_015207939.1.
- ATP + DTDP <-> ADP + DTTP in the cytosol. Nucleoside-diphosphate kinase (ATP:dTDP) (EC 2.7.4.6), encoded by WP_015209195.1.
- DTMP + H2O -> Phosphate + Thymidine in the cytosol. 5'-nucleotidase (dTMP) (EC 3.1.3.89), encoded by WP_015211318.1.
- ATP + Thymidine -> ADP + DTMP + H+ in the cytosol. Thymidine kinase (ATP:thymidine) (EC 2.7.1.21), encoded by WP_015208829.1.
- ATP + DUMP <-> ADP + DUDP in the cytosol. Uridylate kinase (dUMP) (EC 2.7.4.9), encoded by WP_015210841.1.
- 2 GTP -> 2 Diphosphate + Cyclic diguanosine monophosphate in the cytosol. Diguanylate cyclase, encoded by WP_015206925.1 or WP_015207106.1 or WP_015208086.1 or WP_015208184.1 or WP_015208722.1 or WP_015209077.1 or WP_015209970.1 or WP_015210266.1 or WP_015210762.1.
- GTP + 2 H2O -> GMP + 2 H+ + 2 Phosphate in the cytosol. GTP diphosphohydrolase (EC 3.6.1.5), encoded by WP_015210980.1.
- ATP + GMP <-> ADP + GDP in the cytosol. Guanylate kinase (GMP:ATP) (EC 2.7.4.8), encoded by WP_015210167.1.
- GTP + H+ + H2O -> Ammonium + XTP in the cytosol. GTP amine hydrolysis (spontaneous), spontaneous (no gene).
- H2O + XTP -> H+ + Diphosphate + Xanthosine 5'-phosphate in the cytosol. Nucleoside triphosphate pyrophosphorylase (xtp) (EC 3.6.1.66), encoded by WP_015206868.1.
- GTP -> 3',5'-Cyclic GMP + Diphosphate in the cytosol. Guanylate cyclase (EC 4.6.1.2), encoded by WP_015206833.1 or WP_041233432.1.
- 3',5'-Cyclic GMP + H2O -> GMP + H+ in the cytosol. 3',5'-cyclic-nucleotide phosphodiesterase (EC 3.1.4.35), encoded by WP_041233602.1.
- Guanine + H+ + H2O -> Ammonium + Xanthine in the cytosol. Guanine deaminase (EC 3.5.4.3), encoded by WP_041233521.1.
- Guanine + 5-Phospho-alpha-D-ribose 1-diphosphate -> GMP + Diphosphate in the cytosol. Guanine phosphoribosyltransferase (EC 2.4.2.8), encoded by WP_015208066.1.
- H2O + 5-Phosphoguanylyl(3->5)guanosine -> 2 GMP + H+ in the cytosol. Linear diguanylate phosphodiesterase, no gene assigned.
- ATP + GDP <-> ADP + GTP in the cytosol. Nucleoside-diphosphate kinase (ATP:GDP) (EC 2.7.4.6), encoded by WP_015209195.1.
- ATP + UDP <-> ADP + UTP in the cytosol. Nucleoside-diphosphate kinase (ATP:UDP) (EC 2.7.4.6), encoded by WP_015209195.1.
- H2O + UTP -> H+ + Diphosphate + UMP in the cytosol. Nucleoside triphosphate pyrophosphorylase (utp) (EC 3.6.1.8), encoded by WP_015210995.1.
- ATP + H+ + Nicotinate D-ribonucleotide <-> Deamino-NAD+ + Diphosphate in the cytosol. Nicotinate-nucleotide adenylyltransferase (EC 2.7.7.18), encoded by WP_015210632.1 or WP_015211223.1.
- CMP + H2O -> Cytidine + Phosphate in the cytosol. 5'-nucleotidase (CMP) (EC 3.1.3.91), encoded by WP_015205796.1 or WP_015207574.1.
- AMP + H2O -> Adenosine + Phosphate in the cytosol. 5'-nucleotidase (AMP) (EC 3.1.3.5), encoded by WP_015205796.1 or WP_015207574.1.
- Adenosine + H+ + H2O -> Inosine + Ammonium in the cytosol. Adenosine deaminase (EC 3.5.4.4), encoded by WP_015209387.1.
- H2O + Inosine -> Hypoxanthine + D-Ribose in the cytosol. Inosine hydrolase (EC 3.2.2.8), no gene assigned.
- Adenosine + ATP -> ADP + AMP + H+ in the cytosol. Adenosine kinase (EC 2.7.1.74), no gene assigned.
- GTP + H2O -> GDP + H+ + Phosphate in the cytosol. Nucleoside-triphosphatase (GTP) (EC 3.6.5.6), encoded by WP_015211084.1.
- GTP + H2O -> GMP + H+ + Diphosphate in the cytosol. Nucleoside triphosphate pyrophosphorylase (gtp) (EC 3.6.1.8), encoded by WP_015210373.1 or WP_015210995.1.
- H+ + Phosphoenolpyruvate + UDP -> Pyruvate + UTP in the cytosol. Pyruvate kinase(2) (EC 2.7.1.40), encoded by WP_015206949.1.
- GDP + H+ + Phosphoenolpyruvate -> GTP + Pyruvate in the cytosol. Pyruvate kinase(3) (EC 2.7.1.40), encoded by WP_015206949.1.
- ADP + Reduced thioredoxin -> DADP + H2O + Oxidized thioredoxin in the cytosol. Ribonucleoside-diphosphate reductase (ADP) (EC 1.17.4.1), encoded by WP_015207813.1.
- ATP + DADP <-> ADP + DATP in the cytosol. Nucleoside-diphosphate kinase (ATP:dADP) (EC 2.7.4.6), encoded by WP_015209195.1.
- GDP + Reduced thioredoxin -> DGDP + H2O + Oxidized thioredoxin in the cytosol. Ribonucleoside-diphosphate reductase (GDP) (EC 1.17.4.1), encoded by WP_015207813.1.
- ATP + DGMP <-> ADP + DGDP in the cytosol. Deoxyguanylate kinase (dGMP:ATP) (EC 2.7.4.8), no gene assigned.
- ATP + DGDP <-> ADP + DGTP in the cytosol. Nucleoside-diphosphate kinase (ATP:dGDP) (EC 2.7.4.6), encoded by WP_015209195.1.
- DGTP + H2O -> DGMP + H+ + Diphosphate in the cytosol. Nucleoside triphosphate pyrophosphorylase (dgtp) (EC 3.6.1.19), encoded by WP_015210373.1.
- Reduced thioredoxin + UDP -> DUDP + H2O + Oxidized thioredoxin in the cytosol. Ribonucleoside-diphosphate reductase (UDP) (EC 1.17.4.1), encoded by WP_015207813.1.

Genes: WP_015208103.1, WP_015210161.1, WP_015209387.1, WP_015208453.1, WP_015206833.1, WP_015206852.1, WP_015209426.1, WP_041233432.1, WP_015206232.1, WP_015209861.1, WP_015207144.1, WP_015208143.1, WP_015210092.1, WP_015210390.1, WP_015211224.1, WP_041233246.1, WP_015205845.1, WP_015210090.1, WP_085960684.1, WP_015209341.1, WP_015210841.1, WP_015205712.1, WP_015206925.1, WP_015207106.1, WP_015208086.1, WP_015208184.1, WP_015208722.1, WP_015209077.1, WP_015209970.1, WP_015210266.1, WP_015210762.1, WP_015207939.1, WP_015208829.1, WP_015210167.1, WP_015210980.1, WP_041233521.1, WP_015208066.1, WP_015207881.1, WP_015209195.1, WP_015210632.1, WP_015211223.1, WP_015211318.1, WP_015205796.1, WP_015207574.1, WP_015211084.1, WP_015210373.1, WP_015206868.1, WP_015210995.1, WP_041233602.1, WP_015210388.1, WP_015206949.1, WP_015207813.1, WP_015205720.1, WP_015207933.1, WP_015206438.1, WP_015207863.1, WP_041233645.1, WP_015209360.1